Pathway: Lipoic acid metabolism - Vulcanimicrobium alpinum
KEGG pathway vab00785
Organism: Vulcanimicrobium alpinum (Prokaryotes > Bacteria > Vulcanimicrobiota > Vulcanimicrobium)
The steps and any description are KEGG's general ones. This genome's genes are matched to them by orthology.
Class: Metabolism > Metabolism of cofactors and vitamins

Pyruvate oxidation, pyruvate => acetyl-CoA (module M00307, complete in this genome)
Step 1: Pyruvate + Thiamin diphosphate => 2-(alpha-Hydroxyethyl)thiamine diphosphate. Pyruvate + Thiamin diphosphate <=> 2-(alpha-Hydroxyethyl)thiamine diphosphate + CO2 (R00014, EC 1.2.4.1). Catalysed by pyruvate dehydrogenase E1 component: aceE (WPS_07090).
Step 2: 2-(alpha-Hydroxyethyl)thiamine diphosphate + Enzyme N6-(lipoyl)lysine <=> [Dihydrolipoyllysine-residue acetyltransferase] S-acetyldihydrolipoyllysine + Thiamin diphosphate (R03270, EC 1.2.4.1). Catalysed by pyruvate dehydrogenase E1 component: aceE.
Step 3: [Dihydrolipoyllysine-residue acetyltransferase] S-acetyldihydrolipoyllysine => Acetyl-CoA + Enzyme N6-(dihydrolipoyl)lysine. Acetyl-CoA + Enzyme N6-(dihydrolipoyl)lysine <=> CoA + [Dihydrolipoyllysine-residue acetyltransferase] S-acetyldihydrolipoyllysine (R02569, EC 2.3.1.12). Catalysed by pyruvate dehydrogenase E2 component (dihydrolipoyllysine-residue acetyltransferase): pdhB (WPS_07080), aceF (WPS_10040).
  Alternative to steps 1-3: Pyruvate => Acetyl-CoA. Pyruvate + CoA + NAD+ <=> Acetyl-CoA + CO2 + NADH + H+ (R00209, EC 1.2.1.104). Catalysed by pyruvate dehydrogenase E1 component: aceE; dihydrolipoyl dehydrogenase: WPS_07000; pyruvate dehydrogenase E2 component (dihydrolipoyllysine-residue acetyltransferase): pdhB, aceF.
Step 4: Enzyme N6-(dihydrolipoyl)lysine <=> Enzyme N6-(lipoyl)lysine. Enzyme N6-(dihydrolipoyl)lysine + NAD+ <=> Enzyme N6-(lipoyl)lysine + NADH + H+ (R07618, EC 1.8.1.4). Catalysed by dihydrolipoyl dehydrogenase: WPS_07000.

Lipoic acid biosynthesis, plants and bacteria, octanoyl-ACP => dihydrolipoyl-E2/H (module M00881, complete in this genome)
Step 1: Octanoyl-[acp] => [Lipoyl-carrier protein E2]-N6-octanoyl-L-lysine. Octanoyl-[acp] + Lipoyl-carrier protein E2 <=> [Lipoyl-carrier protein E2]-N6-octanoyl-L-lysine + Acyl-carrier protein (R12427, EC 2.3.1.181). Catalysed by lipoyl(octanoyl) transferase: lipB (WPS_06980).
Step 2: [Lipoyl-carrier protein E2]-N6-octanoyl-L-lysine => Enzyme N6-(dihydrolipoyl)lysine. [Lipoyl-carrier protein E2]-N6-octanoyl-L-lysine + [Fe-S] cluster scaffold protein carrying a [4Fe-4S]2+ cluster + 2 S-Adenosyl-L-methionine + 2 Reduced [2Fe-2S] ferredoxin + 8 H+ <=> Enzyme N6-(dihydrolipoyl)lysine + [Fe-S] cluster scaffold protein + 2 Hydrogen sulfide + 4 Fe2+ + 2 L-Methionine + 2 5'-Deoxyadenosine + 2 Oxidized [2Fe-2S] ferredoxin (R12423, EC 2.8.1.8). Catalysed by lipoyl synthase: lipA (WPS_06970).
Step 3: From the substrate of step 1: Octanoyl-[acp] => [Glycine cleavage system H]-N6-octanoyl-L-lysine. Octanoyl-[acp] + Glycine cleavage system H <=> [Glycine cleavage system H]-N6-octanoyl-L-lysine + Acyl-carrier protein (R12428, EC 2.3.1.181). Catalysed by lipoyl(octanoyl) transferase: lipB.
Step 4: [Glycine cleavage system H]-N6-octanoyl-L-lysine => Dihydrolipoylprotein. [Glycine cleavage system H]-N6-octanoyl-L-lysine + [Fe-S] cluster scaffold protein carrying a [4Fe-4S]2+ cluster + 2 S-Adenosyl-L-methionine + 2 Reduced [2Fe-2S] ferredoxin + 8 H+ <=> Dihydrolipoylprotein + [Fe-S] cluster scaffold protein + 2 Hydrogen sulfide + 4 Fe2+ + 2 L-Methionine + 2 5'-Deoxyadenosine + 2 Oxidized [2Fe-2S] ferredoxin (R12424, EC 2.8.1.8). Catalysed by lipoyl synthase: lipA.

Glycine cleavage system (module M00621, complete in this genome)
Step 1: Glycine + Lipoylprotein <=> [Protein]-S8-aminomethyldihydrolipoyllysine + CO2 (R03425, EC 1.4.4.2). Catalysed by glycine cleavage system P protein (glycine dehydrogenase) subunit 1: gcvPA (WPS_06260); glycine cleavage system P protein (glycine dehydrogenase) subunit 2: gcvPB (WPS_06270).
Step 2: [Protein]-S8-aminomethyldihydrolipoyllysine + Tetrahydrofolate <=> Dihydrolipoylprotein + 5,10-Methylenetetrahydrofolate + Ammonia (R04125, EC 2.1.2.10). Catalysed by glycine cleavage system T protein (aminomethyltransferase): gcvT (WPS_06240).
Step 3: Dihydrolipoylprotein <=> Lipoylprotein. Dihydrolipoylprotein + NAD+ <=> Lipoylprotein + NADH + H+ (R03815, EC 1.8.1.4). Catalysed by dihydrolipoyl dehydrogenase: WPS_07000.
Step 4: From the substrate of step 2: Glycine + Tetrahydrofolate => Ammonia + 5,10-Methylenetetrahydrofolate. Glycine + Tetrahydrofolate + NAD+ <=> 5,10-Methylenetetrahydrofolate + Ammonia + CO2 + NADH + H+ (R01221, EC 1.4.1.27). Catalysed by glycine cleavage system P protein (glycine dehydrogenase) subunit 1: gcvPA; glycine cleavage system P protein (glycine dehydrogenase) subunit 2: gcvPB; dihydrolipoyl dehydrogenase: WPS_07000; glycine cleavage system T protein (aminomethyltransferase): gcvT; glycine cleavage system H protein: gcvH (WPS_06250).

Further reactions
  Links Enzyme N6-(dihydrolipoyl)lysine + 2-Methylpropanoyl-CoA and [Dihydrolipoyllysine-residue (2-methylpropanoyl)transferase] S-(2-methylpropanoyl)dihydrolipoyllysine. 2-Methylpropanoyl-CoA + Enzyme N6-(dihydrolipoyl)lysine <=> CoA + [Dihydrolipoyllysine-residue (2-methylpropanoyl)transferase] S-(2-methylpropanoyl)dihydrolipoyllysine (R02662, EC 2.3.1.168). Catalysed by 2-oxoisovalerate dehydrogenase E2 component (dihydrolipoyl transacylase): WPS_09520.
  Links Enzyme N6-(dihydrolipoyl)lysine + (S)-2-Methylbutanoyl-CoA and [Dihydrolipoyllysine-residue (2-methylpropanoyl)transferase] S-(2-methylbutanoyl)dihydrolipoyllysine. (S)-2-Methylbutanoyl-CoA + Enzyme N6-(dihydrolipoyl)lysine <=> CoA + [Dihydrolipoyllysine-residue (2-methylpropanoyl)transferase] S-(2-methylbutanoyl)dihydrolipoyllysine (R03174, EC 2.3.1.168). Catalysed by 2-oxoisovalerate dehydrogenase E2 component (dihydrolipoyl transacylase): WPS_09520.
  Links Enzyme N6-(dihydrolipoyl)lysine + 3-Methylbutanoyl-CoA and [Dihydrolipoyllysine-residue (2-methylpropanoyl)transferase] S-(3-methylbutanoyl)dihydrolipoyllysine. 3-Methylbutanoyl-CoA + Enzyme N6-(dihydrolipoyl)lysine <=> CoA + [Dihydrolipoyllysine-residue (2-methylpropanoyl)transferase] S-(3-methylbutanoyl)dihydrolipoyllysine (R04097, EC 2.3.1.168). Catalysed by 2-oxoisovalerate dehydrogenase E2 component (dihydrolipoyl transacylase): WPS_09520.
  2-Oxoglutarate + Thiamin diphosphate => 3-Carboxy-1-hydroxypropyl-ThPP. 2-Oxoglutarate + Thiamin diphosphate <=> 3-Carboxy-1-hydroxypropyl-ThPP + CO2 (R00621, EC 1.2.4.2). Catalysed by multifunctional 2-oxoglutarate metabolism enzyme: kgd (WPS_33320).
  3-Carboxy-1-hydroxypropyl-ThPP + Enzyme N6-(lipoyl)lysine <=> [Dihydrolipoyllysine-residue succinyltransferase] S-succinyldihydrolipoyllysine + Thiamin diphosphate (R03316, EC 1.2.4.2). Catalysed by multifunctional 2-oxoglutarate metabolism enzyme: kgd.
  Links Thiamin diphosphate + 3-Methyl-2-oxobutanoic acid and 2-Methyl-1-hydroxypropyl-ThPP. 3-Methyl-2-oxobutanoic acid + Thiamin diphosphate <=> 2-Methyl-1-hydroxypropyl-ThPP + CO2 (R07599, EC 1.2.4.4). Catalysed by 2-oxoisovalerate dehydrogenase E1 component subunit alpha: WPS_09540, bfmbAa (WPS_10510), WPS_25400; 2-oxoisovalerate dehydrogenase E1 component subunit beta: bfmBAB (WPS_09530), WPS_25390; 2-oxoisovalerate dehydrogenase E1 component: bkdA (WPS_18080).
  Links 2-Methyl-1-hydroxypropyl-ThPP + Enzyme N6-(lipoyl)lysine and Thiamin diphosphate + [Dihydrolipoyllysine-residue (2-methylpropanoyl)transferase] S-(2-methylpropanoyl)dihydrolipoyllysine. 2-Methyl-1-hydroxypropyl-ThPP + Enzyme N6-(lipoyl)lysine <=> [Dihydrolipoyllysine-residue (2-methylpropanoyl)transferase] S-(2-methylpropanoyl)dihydrolipoyllysine + Thiamin diphosphate (R07600, EC 1.2.4.4). Catalysed by 2-oxoisovalerate dehydrogenase E1 component subunit alpha: WPS_09540, bfmbAa, WPS_25400; 2-oxoisovalerate dehydrogenase E1 component subunit beta: bfmBAB, WPS_25390; 2-oxoisovalerate dehydrogenase E1 component: bkdA.
  Links Thiamin diphosphate + 4-Methyl-2-oxopentanoate and 3-Methyl-1-hydroxybutyl-ThPP. 4-Methyl-2-oxopentanoate + Thiamin diphosphate <=> 3-Methyl-1-hydroxybutyl-ThPP + CO2 (R07601, EC 1.2.4.4). Catalysed by 2-oxoisovalerate dehydrogenase E1 component subunit alpha: WPS_09540, bfmbAa, WPS_25400; 2-oxoisovalerate dehydrogenase E1 component subunit beta: bfmBAB, WPS_25390; 2-oxoisovalerate dehydrogenase E1 component: bkdA.
  Links 3-Methyl-1-hydroxybutyl-ThPP + Enzyme N6-(lipoyl)lysine and Thiamin diphosphate + [Dihydrolipoyllysine-residue (2-methylpropanoyl)transferase] S-(3-methylbutanoyl)dihydrolipoyllysine. 3-Methyl-1-hydroxybutyl-ThPP + Enzyme N6-(lipoyl)lysine <=> [Dihydrolipoyllysine-residue (2-methylpropanoyl)transferase] S-(3-methylbutanoyl)dihydrolipoyllysine + Thiamin diphosphate (R07602, EC 1.2.4.4). Catalysed by 2-oxoisovalerate dehydrogenase E1 component subunit alpha: WPS_09540, bfmbAa, WPS_25400; 2-oxoisovalerate dehydrogenase E1 component subunit beta: bfmBAB, WPS_25390; 2-oxoisovalerate dehydrogenase E1 component: bkdA.
  Links Thiamin diphosphate + (S)-3-Methyl-2-oxopentanoic acid and 2-Methyl-1-hydroxybutyl-ThPP. (S)-3-Methyl-2-oxopentanoic acid + Thiamin diphosphate <=> 2-Methyl-1-hydroxybutyl-ThPP + CO2 (R07603, EC 1.2.4.4). Catalysed by 2-oxoisovalerate dehydrogenase E1 component subunit alpha: WPS_09540, bfmbAa, WPS_25400; 2-oxoisovalerate dehydrogenase E1 component subunit beta: bfmBAB, WPS_25390; 2-oxoisovalerate dehydrogenase E1 component: bkdA.
  Links 2-Methyl-1-hydroxybutyl-ThPP + Enzyme N6-(lipoyl)lysine and Thiamin diphosphate + [Dihydrolipoyllysine-residue (2-methylpropanoyl)transferase] S-(2-methylbutanoyl)dihydrolipoyllysine. 2-Methyl-1-hydroxybutyl-ThPP + Enzyme N6-(lipoyl)lysine <=> [Dihydrolipoyllysine-residue (2-methylpropanoyl)transferase] S-(2-methylbutanoyl)dihydrolipoyllysine + Thiamin diphosphate (R07604, EC 1.2.4.4). Catalysed by 2-oxoisovalerate dehydrogenase E1 component subunit alpha: WPS_09540, bfmbAa, WPS_25400; 2-oxoisovalerate dehydrogenase E1 component subunit beta: bfmBAB, WPS_25390; 2-oxoisovalerate dehydrogenase E1 component: bkdA.
  [Dihydrolipoyllysine-residue succinyltransferase] S-glutaryldihydrolipoyllysine => Enzyme N6-(dihydrolipoyl)lysine + Glutaryl-CoA. Glutaryl-CoA + Enzyme N6-(dihydrolipoyl)lysine <=> CoA + [Dihydrolipoyllysine-residue succinyltransferase] S-glutaryldihydrolipoyllysine (R02571, EC 2.3.1.61). Catalysed by 2-oxoglutarate dehydrogenase E2 component (dihydrolipoamide succinyltransferase): sucB (WPS_18060), WPS_25380.
  [Dihydrolipoyllysine-residue succinyltransferase] S-succinyldihydrolipoyllysine => Succinyl-CoA + Enzyme N6-(dihydrolipoyl)lysine. Succinyl-CoA + Enzyme N6-(dihydrolipoyl)lysine <=> CoA + [Dihydrolipoyllysine-residue succinyltransferase] S-succinyldihydrolipoyllysine (R02570, EC 2.3.1.61). Catalysed by 2-oxoglutarate dehydrogenase E2 component (dihydrolipoamide succinyltransferase): sucB, WPS_25380; multifunctional 2-oxoglutarate metabolism enzyme: kgd.

Modules complete in this genome
  Glycine cleavage system (M00621)
  Pyruvate oxidation, pyruvate => acetyl-CoA (M00307)
  Lipoic acid biosynthesis, plants and bacteria, octanoyl-ACP => dihydrolipoyl-E2/H (M00881)
